One subsystem of 16bestgem Heterosigma akashiwo, a genome-scale metabolic model of Heterosigma akashiwo: 3 reactions and 20 genes.

1. L-Phenylalanine(L-histidine):pyruvate aminotransferase
   L-phenylalanine + pyruvate ⇌ 3-phenyl-2-oxopropanoate + L-alanine  (cytosol)
   Genes: H_akashiwo_Contig1064_1_1 and H_akashiwo_Contig375_11_1

2. L-Phenylalanine:2-oxoglutarate aminotransferase
   L-phenylalanine + 2-oxoglutarate ⇌ 3-phenyl-2-oxopropanoate + L-glutamate  (cytosol)
   Genes: (H_akashiwo_Contig910_2_1 and H_akashiwo_Contig13_88_1) or (H_akashiwo_Contig1153_10_3) or (H_akashiwo_Contig4_72_1) or (H_akashiwo_Contig22_15_1) or (H_akashiwo_Contig911_4_1)

3. Phenylethylalcohol:NAD+ oxidoreductase
   2-phenylethanol + NAD+ ⇌ H+ + phenylacetaldehyde + NADH  (cytosol)
   Genes: (H_akashiwo_Contig16_24_1) or (H_akashiwo_Contig1781_5_4) or (H_akashiwo_Contig263_11_1) or (H_akashiwo_Contig186_8_1 and H_akashiwo_Contig658_4_1) or (H_akashiwo_Contig2_104_1) or (H_akashiwo_Contig658_4_1) or (H_akashiwo_Contig1446_7_1 and H_akashiwo_Contig1060_2_1 and H_akashiwo_Contig694_7_1) or (H_akashiwo_Contig6_54_1 and H_akashiwo_Contig5_181_1) or (H_akashiwo_Contig1345_4_1)

Genes: H_akashiwo_Contig1064_1_1, H_akashiwo_Contig375_11_1, H_akashiwo_Contig910_2_1, H_akashiwo_Contig13_88_1, H_akashiwo_Contig1153_10_3, H_akashiwo_Contig4_72_1, H_akashiwo_Contig22_15_1, H_akashiwo_Contig911_4_1, H_akashiwo_Contig16_24_1, H_akashiwo_Contig1781_5_4, H_akashiwo_Contig263_11_1, H_akashiwo_Contig186_8_1, H_akashiwo_Contig658_4_1, H_akashiwo_Contig2_104_1, H_akashiwo_Contig1446_7_1, H_akashiwo_Contig1060_2_1, H_akashiwo_Contig694_7_1, H_akashiwo_Contig6_54_1, H_akashiwo_Contig5_181_1, H_akashiwo_Contig1345_4_1

Subsystem: L-phenylalanine degradation III